A KEGG organism pathway
Organism: Cajanus cajan (pigeon pea) (Eukaryotes > Plants > Eudicots > Pea family)
The steps and any description are KEGG's general ones. This genome's genes are matched to them by orthology.

Genes
* 109795544: peroxisomal and mitochondrial division factor 2 [K10374]
* CPA (109798155): F-actin-capping protein subunit alpha [K10364]
* 109794565: probable F-actin-capping protein subunit beta [K10365]
* 109794611: probable F-actin-capping protein subunit beta [K10365]
* 109792602: enolase [K01689; EC 4.2.1.11]
* 109797649: enolase [K01689; EC 4.2.1.11]
* ENO1 (109800020): enolase 1, chloroplastic [K01689; EC 4.2.1.11]
* ENOC (109817376): cytosolic enolase 3 [K01689; EC 4.2.1.11]
* FAC1 (109813622): AMP deaminase [K01490; EC 3.5.4.6]
* 109817995: probable AMP deaminase [K01490; EC 3.5.4.6]
* 109793403: SUN domain-containing protein 1 [K19347]
* 109795105: LIM domain-containing protein WLIM1 [K28541]
* 109795169: LIM domain-containing protein WLIM2b [K28541]
* 109797722: LIM domain-containing protein WLIM1 [K28541]
* 109808262: LIM domain-containing protein WLIM1 [K28541]
* 109809349: LIM domain-containing protein WLIM1 [K28541]
* 109810793: LIM domain-containing protein WLIM1 [K28541]
* PLIM2B (109813403): LIM domain-containing protein PLIM2b [K28540]

The pathway described above: Cytoskeleton in muscle cells - Cajanus cajan (pigeon pea)
KEGG pathway ccaj04820
Class: Cellular Processes > Cell motility
